Gibberellin signaling

Organism: Theobroma cacao
Source: Plant Reactome R-TCA-5679411; GO: gibberellin mediated signaling pathway (GO:0010476)

Inferred computationally, by protein orthology, from the curated rice pathway; names of forms and residue numbers follow that pathway's proteins.

Parent pathway: Hormone signaling, transport, and metabolism

Steps (the source gives no order; links and order are inferred where one step's product is used by another):

Step 1. GID1 binds GA4
Reaction: GA4 [cytosol] + Homologues of GID1 (LOC_Os05g33730) [cytosol] → GA-GID1 complex [nucleoplasm]
Where:
  GA4 = gibberellin A4
  Homologues of GID1 (LOC_Os05g33730) = any of TCM_026504, TCM_004494
  GA-GID1 complex = complex of GA4, Homologues of GID1 (LOC_Os05g33730)
Next: step 3, step 2

Step 2. Transport of GA-GID1 complex to nucleus
Reaction: GA-GID1 complex → GA-GID1 complex
Location: nucleoplasm
Next: step 3

Step 3. GA-GID1 complex binds SLR1/DELLA like
Reaction: GA-GID1 complex + TCM_010965 → GID1-GA-DELLA complex
Location: nucleoplasm
Where:
  GID1-GA-DELLA complex = complex of GA-GID1 complex, TCM_010965

Step 4. GID1-GA-DELLA/SLR1/GID2 polyubiquitination and degradation
Reaction: GID1-GA-DELLA/SLR1/ GID2 [nucleoplasm] → polyubquitination and proteosomal degradation of DELLA/SLR1
Where:
  GID1-GA-DELLA/SLR1/ GID2 = complex of GID1-GA-DELLA complex, Ghost homologue of GID 2 (LOC_Os02g36974)

Step 5. IDD-like-regulated transcription
Reaction: IDD like → IDD induced transcription
Location: nucleoplasm
Activated by: TCM_010965
Where:
  IDD like = any of TCM_034004, TCM_037300, Homologues of IDD like (LOC_Os04g47860), Homologues of IDD like (LOC_Os08g36390)
  Homologues of IDD like (LOC_Os04g47860) = any of TCM_011146, TCM_011145
  Homologues of IDD like (LOC_Os08g36390) = any of TCM_011210, TCM_039880

Step 6. PIF-like-regulated transcription
Reaction: TCM_001913 → PIF regulated transcription
Location: nucleoplasm

Step 7. BZR/BES-regulated transcription
Reaction: BZR/BES → BZR regulated transcription
Location: nucleoplasm
Inhibited by: TCM_010965
Where:
  BZR/BES = any of Homologues of BES like (LOC_Os07g39220), Homologues of BZR1 (LOC_Os01g10610)
  Homologues of BES like (LOC_Os07g39220) = any of TCM_000451, TCM_033994
  Homologues of BZR1 (LOC_Os01g10610) = any of TCM_029628, TCM_031955

Genes (14): TCM_000451, TCM_001913, TCM_004494, TCM_010965, TCM_011145, TCM_011146, TCM_011210, TCM_026504, TCM_029628, TCM_031955, TCM_033994, TCM_034004, TCM_037300, TCM_039880